Mismatch repair - Candidatus Enterovibrio altilux
KEGG pathway elux03430
Organism: Candidatus Enterovibrio altilux (Prokaryotes > Bacteria > other Gammaproteobacteria > Enterovibrio)
Projected from a reference pathway through KEGG orthologs, so not all of it need apply to this organism.
Class: Genetic Information Processing > Replication and repair

DNA mismatch repair (MMR) is a highly conserved biological pathway that plays a key role in maintaining genomic stability. MMR corrects DNA mismatches generated during DNA replication, thereby preventing mutations from becoming permanent in dividing cells. MMR also suppresses homologous recombination and was recently shown to play a role in DNA damage signaling. Defects in MMR are associated with genome-wide instability, predisposition to certain types of cancer including HNPCC, resistance to certain chemotherapeutic agents, and abnormalities in meiosis and sterility in mammalian systems. The Escherichia coli MMR pathway has been extensively studied and is well characterized. In E. coli, the mismatch-activated MutS-MutL-ATP complex licenses MutH to incise the nearest unmethylated GATC sequence. UvrD and an exonuclease generate a gap. This gap is filled by pol III and DNA ligase. The GATC sites are then methylated by Dam. Several human MMR proteins have been identified based on their homology to E. coli MMR proteins. These include human homologs of MutS and MutL. Although E. coli MutS and MutL proteins are homodimers, human MutS and MutL homologs are heterodimers. The role of hemimethylated dGATC sites as a signal for strand discrimination is not conserved from E. coli to human. Human MMR is presumed to be nick-directed in vivo, and is thought to discriminate daughter and template strands using a strand-specific nick.

Genes:
* BTN50_1533: DNA mismatch repair protein MutS [K03555]
* BTN50_0953: DNA mismatch repair protein MutL [K03572]
* BTN50_0557: DNA mismatch repair endonuclease MutH [K03573]
* BTN50_0856: ATP-dependent DNA helicase UvrD/PcrA [K03657; EC 5.6.2.4]
* BTN50_1496: Exodeoxyribonuclease I [K01141; EC 3.1.11.1]
* BTN50_1387: Exodeoxyribonuclease VII large subunit [K03601; EC 3.1.11.6]
* BTN50_0080: Exodeoxyribonuclease VII small subunit [K03602; EC 3.1.11.6]
* BTN50_0607: Single-stranded DNA-binding protein [K03111]
* BTN50_1499: DNA polymerase III alpha subunit [K02337; EC 2.7.7.7]
* BTN50_1033: DNA polymerase III beta subunit [K02338; EC 2.7.7.7]
* BTN50_1463: DNA polymerase III subunits gamma and tau [K02343; EC 2.7.7.7]
* BTN50_1402: DNA polymerase III delta subunit [K02340; EC 2.7.7.7]
* BTN50_2071: DNA polymerase III delta prime subunit [K02341; EC 2.7.7.7]
* BTN50_0163: DNA polymerase III psi subunit [K02344; EC 2.7.7.7]
* BTN50_0070: DNA ligase [K01972; EC 6.5.1.2]
* BTN50_1031: Methyl-directed repair DNA adenine methylase [K06223; EC 2.1.1.72]
